D-Arginine and D-ornithine metabolism in Sulfobacillus acidophilus (strain ATCC 700253 / DSM 10332 / NAL)
Subsystem of Path2Models BMID000000140616, a genome-scale metabolic model of Sulfobacillus acidophilus (strain ATCC 700253 / DSM 10332 / NAL). It holds 3 reactions and 1 gene.
The model assigns no subsystems; reactions are grouped by the KEGG pathway of their KEGG reaction, so a group may be only a fragment of its pathway. Arrows are two-way because the pipeline did not curate directions.

1. D-Arginine:2-oxoglutarate aminotransferase, EC 2.6.1.21
   D-argininium(1+) + a 2-oxocarboxylate <-> 5-guanidino-2-oxopentanoate + a D-amino acid  (intracellular)
   Genes: Sulac_1477

2. D-Ornithine:2-oxoglutarate aminotransferase, EC 2.6.1.21
   D-ornithinium(1+) + a 2-oxocarboxylate <-> 5-amino-2-oxopentanoic acid zwitterion + a D-amino acid  (intracellular)
   Genes: Sulac_1477

3. D-Ornithine:oxygen oxidoreductase (deaminating), EC 1.4.3.3
   NH4(+) + 5-amino-2-oxopentanoic acid zwitterion + hydrogen peroxide <-> D-ornithinium(1+) + H2O + dioxygen  (intracellular)
   Genes: Sulac_1477